B Cell Activation

Organism: Drosophila melanogaster
Source: Reactome R-DME-983705

Inferred computationally, by protein orthology, from the curated human pathway; names of forms and residue numbers follow that pathway's proteins.

References, PMID: 1702903, 15509800, 18187424, 20192804, 1375264, 2011584, 15489917, 6335036, 7927516, 1081164, 7524079, 4589993, 19249086, 19909372, 16849466, 10648173, 803528, 18818202, 18596693, 20206686, 7688784, 7538118, 8163536, 1376928, 17052215, 19065780, 11901194, 7592958, 8580068, 8306975

Parent pathway: Adaptive Immune System
Sub-pathways:
- Antigen activates B Cell Receptor (BCR) leading to generation of second messengers
- Downstream signaling events of B Cell Receptor (BCR)

Genes (sub-pathways included) (70): CG31960, CanA-14F, CanA1, CanB2, Cul1, Dif, Fkbp12, IKKbeta, Itpr, Lis-1, NFAT, Pi3K21B, Pi3K92E, Pkc53E, Pp2B-14D, Prosalpha1, Prosalpha2, Prosalpha3, Prosalpha4, Prosalpha4T1, Prosalpha4T2, Prosalpha5, Prosalpha6, Prosalpha7, Prosbeta1, Prosbeta2, Prosbeta3, Prosbeta4, Prosbeta5, Prosbeta7, Rel, RpL40, RpS27A, Rpn1, Rpn11, Rpn12, Rpn13, Rpn2, Rpn3, Rpn5, Rpn6, Rpn7, Rpn8, Rpn9, Rpt1, Rpt2, Rpt3, Rpt4, Rpt5, Rpt6, SkpA, Stim, TpnC25D, TpnC4, TpnC41C, TpnC47D, TpnC73F, Trpgamma, Ubi-p5E, Ubi-p63E, Vav, azot, cact, dl, drk, inaC, key, stumps, trp, trpl